A KEGG organism pathway
Organism: Sphaerospermopsis torques-reginae (Prokaryotes > Bacteria > Cyanobacteriota > Sphaerospermopsis)
Projected from a reference pathway through KEGG orthologs, so not all of it need apply to this organism.
Only part of this genome's gene assignments is listed here.

Reaction sequence 1 (genes listed for only part of it)
(1) Pyruvate => (R)-2-Methylmalate. Reaction R07399.
(2) (R)-2-Methylmalate <=> 2-Methylmaleate. (R)-2-Methylmalate <=> 2-Methylmaleate + H2O (R03896, EC 4.2.1.35). Catalysed by 3-isopropylmalate/(R)-2-methylmalate dehydratase large subunit: leuC (K2F26_17375); 3-isopropylmalate/(R)-2-methylmalate dehydratase small subunit: leuD (K2F26_17370).
(3) 2-Methylmaleate <=> D-erythro-3-Methylmalate. 2-Methylmaleate + H2O <=> D-erythro-3-Methylmalate (R03898, EC 4.2.1.35). Catalysed by 3-isopropylmalate/(R)-2-methylmalate dehydratase large subunit: leuC; 3-isopropylmalate/(R)-2-methylmalate dehydratase small subunit: leuD.
(4) D-erythro-3-Methylmalate <=> 2-Oxobutanoate. 2-Oxobutanoate + CO2 + NADH + H+ <=> D-erythro-3-Methylmalate + NAD+ (R00994, EC 1.1.1.85). Catalysed by 3-isopropylmalate dehydrogenase: leuB (K2F26_21590).

Further reactions
Pyruvate => (S)-2-Acetolactate. (S)-2-Acetolactate + CO2 <=> 2 Pyruvate (R00226, EC 2.2.1.6). Catalysed by acetolactate synthase I/II/III large subunit: K2F26_12370, ilvB (K2F26_17030); acetolactate synthase I/III small subunit: ilvN (K2F26_16525).
Itaconate <=> Itaconyl-CoA. ATP + Itaconate + CoA <=> ADP + Orthophosphate + Itaconyl-CoA (R02404, EC 6.2.1.5). Catalysed by succinyl-CoA synthetase alpha subunit: K2F26_04820; succinyl-CoA synthetase beta subunit: K2F26_04825.

This pathway is C5-Branched dibasic acid metabolism - Sphaerospermopsis torques-reginae.
KEGG pathway stoq00660
Class: Metabolism > Carbohydrate metabolism
